RNA biosynthesis > RNA polymerase II-dependent transcription > transcription co-activation > MEDIATOR complex > regulatory kinase module > component MED12
Aegilops tauschii, MapMan bin assignment (PLAZA 5.0)

Identifier: 15.3.4.4.4.1
Parent bin: RNA biosynthesis > RNA polymerase II-dependent transcription > transcription co-activation > MEDIATOR complex > regulatory kinase module

Genes assigned to this bin (1):
- AET4Gv20836700
